Organism: Coccomyxa subellipsoidea C-169. Proteins placed by automatic annotation (unreviewed entries).

Sub-pathway: L-valine from pyruvate
Step 1 of 4: acetolactate synthase (EC 2.2.1.6). Genes: COCSUDRAFT_37553 (I0YS85)
  2 pyruvate + H(+) = (2S)-2-acetolactate + CO2 [RHEA:25249]
Step 3 of 4: dihydroxy-acid dehydratase (EC 4.2.1.9). Genes: COCSUDRAFT_35014 (I0Z6M5)
  (2R,3R)-2,3-dihydroxy-3-methylpentanoate = (S)-3-methyl-2-oxopentanoate + H2O [RHEA:27694]
  (2R)-2,3-dihydroxy-3-methylbutanoate = 3-methyl-2-oxobutanoate + H2O [RHEA:24809]

Not placed at a step:
Other members. Genes: COCSUDRAFT_33234 (I0YXF1), COCSUDRAFT_65817 (I0Z0T7)

Pathway: L-valine biosynthesis (amino-acid biosynthesis) in Coccomyxa subellipsoidea C-169.
